Pyridoxine 5'-phosphate biosynthesis in Rhodoplanes serenus

Class: Cofactor biosynthesis. Proteins placed by automatic annotation (unreviewed entries).

Sub-pathway: pyridoxine 5'-phosphate from D-erythrose 4-phosphate
Step 4 of 5: 4-hydroxythreonine-4-phosphate dehydrogenase (EC 1.1.1.262). Genes: pdxA1 (RHODGE_RHODGE_00257, A0A3S4AYE9)
  4-(phosphooxy)-L-threonine + NAD(+) = 3-amino-2-oxopropyl phosphate + CO2 + NADH [RHEA:32275]
Step 5 of 5: pyridoxine 5'-phosphate synthase (EC 2.6.99.2). Genes: pdxJ (RHODGE_RHODGE_01258, A0A447CSD7)
  3-amino-2-oxopropyl phosphate + 1-deoxy-D-xylulose 5-phosphate = pyridoxine 5'-phosphate + phosphate + 2 H2O + H(+) [RHEA:15265]
